Target: PSG1
Organism: Homo sapiens
Evidence: text mining, prediction, high-throughput screens or automatic expansion of pathway diagrams; not curated as such by hand
Identifier: P11464
Protein name: Pregnancy-specific beta-1-glycoprotein 1

Text-mined or predicted regulation:
Transcription factors without a cited paper, each regulates transcription of PSG1: CEBPA, ETV4, MYB, POU2F1, SP1, TFAP2A, USF1, USF2 [RegNetwork, TRED, DoRothEA confidence D]; CTCF, FOXA1, STAT1, TP53 [PAZAR, DoRothEA confidence D]; EP300, SPI1 [ENCODE-distal]